Styrene degradation - Corallococcus exiguus
KEGG pathway cexi00643
Organism: Corallococcus exiguus (Prokaryotes > Bacteria > Myxococcota > Corallococcus)
Derived from the reference map by orthology, which does not show that the pathway is active here.
Class: Metabolism > Xenobiotics biodegradation and metabolism

Reactions
  Homogentisate => 4-Maleylacetoacetate. Homogentisate + Oxygen <=> 4-Maleylacetoacetate (R02519, EC 1.13.11.5). Catalysed by homogentisate 1,2-dioxygenase: hmgA (ACN6A2_28875).
  4-Maleylacetoacetate <=> 4-Fumarylacetoacetate (R03181, EC 5.2.1.2). Catalysed by maleylacetoacetate isomerase: maiA (ACN6A2_23195).
  4-Fumarylacetoacetate => Fumarate + Acetoacetate. Acetoacetate + Fumarate <=> 4-Fumarylacetoacetate + H2O (R01364, EC 3.7.1.2). Catalysed by fumarylacetoacetate (FAA) hydrolase: ACN6A2_23190, ACN6A2_28870.
  Acrylic acid => Propenoyl-CoA. Acetyl-CoA + Acrylic acid <=> Acetate + Propenoyl-CoA (R05509, EC 2.8.3.12). Catalysed by glutaconate CoA-transferase, subunit B: ACN6A2_35805.
  Acrylamide => Acrylic acid. Acrylic acid + Ammonia <=> Acrylamide + H2O (R05551, EC 3.5.1.4). Catalysed by amidase: ACN6A2_06345, ACN6A2_29775.
  2-Phenylacetamide => Phenylacetic acid. 2-Phenylacetamide + H2O <=> Phenylacetic acid + Ammonia (R02540, EC 3.5.1.4). Catalysed by amidase: ACN6A2_06345, ACN6A2_29775.

Other genes on the map
  ACN6A2_35810: CoA transferase subunit
